A KEGG organism pathway
Organism: Streptomyces cinnabarinus (Prokaryotes > Bacteria > Actinomycetota > Streptomyces)
Derived from the reference map by orthology, which does not show that the pathway is active here.

[Genes]
* STRCI_006233: DUF1205 domain-containing protein [K14368; EC 2.4.1.278]
* STRCI_001089: SDR family NAD(P)-dependent oxidoreductase [K16384]

The pathway described above: Type I polyketide structures - Streptomyces cinnabarinus
KEGG pathway scir01052
Class: Metabolism > Metabolism of terpenoids and polyketides
